Organism: Branchiibius hedensis. Proteins placed by automatic annotation (unreviewed entries).

Sub-pathway: sn-glycerol 3-phosphate from glycerol
Step 1 of 1: glycerol kinase (EC 2.7.1.30). Genes: glpK (SAMN04489750_3119, A0A2Y8ZWS5)
  glycerol + ATP = sn-glycerol 3-phosphate + ADP + H(+) [RHEA:21644]

Pathway: glycerol degradation via glycerol kinase pathway (polyol metabolism) in Branchiibius hedensis.
